Organism: Streptosporangium album. Proteins placed by automatic annotation (unreviewed entries).

Sub-pathway: acetyl-CoA from acetate
Step 1 of 2: acetate kinase (EC 2.7.2.1). Genes: ackA (FHR32_000900, A0A7W7RR23), ackA (FHR32_001262, A0A7W7W762)
  acetate + ATP = acetyl phosphate + ADP [RHEA:11352]
Step 2 of 2: phosphate acetyltransferase (EC 2.3.1.8). Genes: FHR32_001263 (A0A7W7W7L1)
  acetyl-CoA + phosphate = acetyl phosphate + CoA [RHEA:19521]

Pathway: acetyl-CoA biosynthesis (metabolic intermediate biosynthesis) in Streptosporangium album.
